Organism: Pseudohalioglobus lutimaris. Proteins placed by automatic annotation (unreviewed entries).

Sub-pathway: 2-oxobutanoate from L-threonine
Step 1 of 1: threonine ammonia-lyase (EC 4.3.1.19). Genes: ilvA (C0039_08640, A0A2N5X3P6)
  L-threonine = 2-oxobutanoate + NH4(+) [RHEA:22108]

Sub-pathway: L-isoleucine from 2-oxobutanoate
Step 1 of 4: acetolactate synthase (EC 2.2.1.6). Genes: C0039_17235 (A0A2N5WZ26), C0039_17240 (A0A2N5WZ32)
  2 pyruvate + H(+) = (2S)-2-acetolactate + CO2 [RHEA:25249]
Step 2 of 4: ketol-acid reductoisomerase (NADP(+)) (EC 1.1.1.86); ketol-acid reductoisomerase [NAD(P)(+)] (EC 1.1.1.383). Genes: C0039_20765 (A0A2N5WWI6)
  (2R)-2,3-dihydroxy-3-methylbutanoate + NADP(+) = (2S)-2-acetolactate + NADPH + H(+) [RHEA:22068]
Step 3 of 4: dihydroxy-acid dehydratase (EC 4.2.1.9). Genes: ilvD (C0039_01550, A0A2N5X959)
  (2R)-2,3-dihydroxy-3-methylbutanoate = 3-methyl-2-oxobutanoate + H2O [RHEA:24809]
  (2R,3R)-2,3-dihydroxy-3-methylpentanoate = (S)-3-methyl-2-oxopentanoate + H2O [RHEA:27694]
Step 4 of 4: branched-chain-amino-acid transaminase (EC 2.6.1.42). Genes: C0039_09215 (A0A2N5X439)
  L-valine + 2-oxoglutarate = 3-methyl-2-oxobutanoate + L-glutamate [RHEA:24813]
  L-leucine + 2-oxoglutarate = 4-methyl-2-oxopentanoate + L-glutamate [RHEA:18321]
  L-isoleucine + 2-oxoglutarate = (S)-3-methyl-2-oxopentanoate + L-glutamate [RHEA:24801]

Pathway: L-isoleucine biosynthesis (amino-acid biosynthesis) in Pseudohalioglobus lutimaris.
